EMBL GEMs Pseudomonas guineae LMG 24016: Arginine and proline metabolism
Organism: Pseudomonas guineae LMG 24016
41 reactions and 44 genes.
The model file names no subsystems; reactions are grouped by the subsystem or pathway that their identifiers have in BiGG, VMH, KEGG or MetaCyc, so a group may be only a fragment of its pathway.

1. Acetylornithine deacetylase, EC 3.5.1.16
   N2-Acetyl-L-ornithine + H2O → Acetate + Ornithine  (cytosol)
   Genes: WP_090241309.1

2. Ornithine carbamoyltransferase, EC 2.1.3.3
   Carbamoyl phosphate + Ornithine ⇌ L-Citrulline + H+ + Phosphate  (cytosol)
   Genes: WP_090238659.1 or WP_090241678.1 or WP_090244588.1

3. Argininosuccinate synthase, EC 6.3.4.5
   L-Aspartate + ATP + L-Citrulline → AMP + N(omega)-(L-Arginino)succinate + H+ + Diphosphate  (cytosol)
   Genes: WP_090242786.1

4. Argininosuccinate lyase, EC 4.3.2.1
   N(omega)-(L-Arginino)succinate ⇌ L-Arginine + Fumarate  (cytosol)
   Genes: WP_090241397.1

5. Arginine decarboxylase, EC 4.1.1.19
   L-Arginine + H+ → Agmatine + CO2  (cytosol)
   Genes: WP_090240140.1 or WP_090241813.1

6. Agmatinase, EC 3.5.3.11
   Agmatine + H2O → Putrescine + Urea  (cytosol)

7. Putrescine Transaminase, EC 2.6.1.82
   2-Oxoglutarate + Putrescine → 4-Aminobutanal + L-Glutamate  (cytosol)

8. Aminobutyraldehyde dehydrogenase, EC 1.2.1.3
   4-Aminobutanal + H2O + NAD+ → 4-Aminobutanoate + 2 H+ + NADH  (cytosol)
   Genes: WP_090240864.1

9. 4-aminobutyrate transaminase, EC 2.6.1.19
   4-Aminobutanoate + 2-Oxoglutarate → L-Glutamate + Succinic semialdehyde  (cytosol)
   Genes: WP_090240839.1

10. N-acetylglutamate synthase, EC 2.3.1.1
   Acetyl-CoA + L-Glutamate → N-Acetyl-L-glutamate + CoA + H+  (cytosol)
   Genes: WP_090239821.1 or WP_090241308.1

11. Acetylglutamate kinase, EC 2.7.2.8
   N-Acetyl-L-glutamate + ATP → N-Acetyl-L-glutamyl 5-phosphate + ADP  (cytosol)
   Genes: WP_090240697.1

12. N-acetyl-g-glutamyl-phosphate reductase, EC 1.2.1.38
   N-Acetyl-L-glutamate 5-semialdehyde + NADP+ + Phosphate ⇌ N-Acetyl-L-glutamyl 5-phosphate + H+ + NADPH  (cytosol)
   Genes: WP_090243936.1

13. Acetylornithine transaminase, EC 2.6.1.11
   N2-Acetyl-L-ornithine + 2-Oxoglutarate ⇌ N-Acetyl-L-glutamate 5-semialdehyde + L-Glutamate  (cytosol)
   Genes: WP_090244438.1

14. Glutamate 5-kinase, EC 2.7.2.11
   ATP + L-Glutamate → ADP + L-Glutamate 5-phosphate  (cytosol)
   Genes: WP_090240095.1

15. Glutamate-5-semialdehyde dehydrogenase, EC 1.2.1.41
   L-Glutamate 5-phosphate + H+ + NADPH → L-Glutamate 5-semialdehyde + NADP+ + Phosphate  (cytosol)
   Genes: WP_090243891.1

16. L-glutamate 5-semialdehyde dehydratase (spontaneous)
   L-Glutamate 5-semialdehyde → 1-Pyrroline-5-carboxylate + H+ + H2O  (cytosol)
   Genes: none (spontaneous)

17. 1-pyrroline-5-carboxylate dehydrogenase, EC 1.5.1.12
   1-Pyrroline-5-carboxylate + 2 H2O + NAD+ → L-Glutamate + H+ + NADH  (cytosol)
   Genes: WP_090243571.1

18. 2-keto-4-methylthiobutyrate transamination, EC 2.6.1.5, 2.6.1.57
   L-Glutamate + 2-keto-4-methylthiobutyrate → 2-Oxoglutarate + L-Methionine  (cytosol)
   Genes: WP_090242091.1 or WP_090242125.1 or WP_090244773.1

19. Succinylornithine transaminase, EC 2.6.1.81
   2-Oxoglutarate + N2-Succinyl-L-ornithine → L-Glutamate + N2-Succinyl-L-glutamate 5-semialdehyde  (cytosol)
   Genes: WP_090244438.1

20. Succinylglutamic semialdehyde dehydrogenase, EC 1.2.1.71
   H2O + NAD+ + N2-Succinyl-L-glutamate 5-semialdehyde → 2 H+ + NADH + N2-Succinyl-L-glutamate  (cytosol)
   Genes: WP_090244432.1

21. Succinylglutamate desuccinylase, EC 3.5.1.96
   H2O + N2-Succinyl-L-glutamate → L-Glutamate + Succinate  (cytosol)
   Genes: WP_090244426.1

22. Pyrroline-5-carboxylate reductase, EC 1.5.1.2
   1-Pyrroline-5-carboxylate + 2 H+ + NADPH → NADP+ + L-Proline  (cytosol)
   Genes: WP_090240442.1

23. Proline dehydrogenase, EC 1.5.99.8
   FAD + L-Proline → 1-Pyrroline-5-carboxylate + FADH2 + H+  (cytosol)
   Genes: WP_090243571.1

24. Succinate-semialdehyde dehydrogenase (NAD), EC 1.2.1.24
   H2O + NAD+ + Succinic semialdehyde → 2 H+ + NADH + Succinate  (cytosol)
   Genes: WP_090238703.1 or WP_090240837.1 or WP_090244604.1

25. Succinate-semialdehyde dehydrogenase (NADP), EC 1.2.1.79
   H2O + NADP+ + Succinic semialdehyde → 2 H+ + NADPH + Succinate  (cytosol)
   Genes: WP_090240765.1 or WP_090240837.1 or WP_090241661.1 or WP_090244604.1

26. Spermidine synthase, EC 2.5.1.16
   S-Adenosylmethioninamine + Putrescine → 5-Methylthioadenosine + H+ + Spermidine  (cytosol)

27. 5  methylthioadenosine phosphorylase, EC 2.4.2.28
   5-Methylthioadenosine + Phosphate → Adenine + 5-Methylthio-5-deoxy-D-ribose 1-phosphate  (cytosol)
   Genes: WP_090238228.1

28. 5-methylthioribose-1-phosphate isomerase, EC 5.3.1.23
   5-Methylthio-5-deoxy-D-ribose 1-phosphate ⇌ 5-Methylthio-5-deoxy-D-ribulose 1-phosphate  (cytosol)
   Genes: WP_090238472.1

29. 5-Methylthio-5-deoxy-D-ribulose 1-phosphate dehydratase, EC 4.2.1.109
   5-Methylthio-5-deoxy-D-ribulose 1-phosphate → H2O + 2,3-diketo-5-methylthio-1-phosphopentane  (cytosol)

30. 2 3 diketo 5 methylthio 1 phosphopentane degradation reaction
   3 H2O + 2,3-diketo-5-methylthio-1-phosphopentane → Formate + 6 H+ + Phosphate + 2-keto-4-methylthiobutyrate  (cytosol)

31. L Arginine pyruvate transaminase, EC 2.6.1.84
   L-Arginine + Pyruvate ⇌ L-Alanine + 2-Oxoarginine  (cytosol)
   Genes: WP_090241659.1

32. Oxoarginine decarboxylase, EC 4.1.1.75
   H+ + 2-Oxoarginine → CO2 + 4-Guanidinobutanal  (cytosol)
   Genes: WP_090241658.1

33. 4 Guanidinobutanoate, EC 1.2.1.54
   H2O + NAD+ + 4-Guanidinobutanal → 2 H+ + NADH + 4 Guanidinobutanoate  (cytosol)
   Genes: WP_090240679.1

34. 4-Guanidinobutanoate amidinohydrolase, EC 3.5.3.7
   H2O + 4 Guanidinobutanoate → 4-Aminobutanoate + Urea  (cytosol)
   Genes: WP_090240859.1

35. Arginine succinyltransferase, EC 2.3.1.109
   L-Arginine + Succinyl-CoA → CoA + H+ + N2-Succinyl-L-arginine  (cytosol)
   Genes: WP_090244434.1 and WP_090244436.1

36. Succinylarginine dihydrolase, EC 3.5.3.23
   2 H+ + 2 H2O + N2-Succinyl-L-arginine → CO2 + 2 Ammonium + N2-Succinyl-L-ornithine  (cytosol)
   Genes: WP_090244430.1

37. Ornithine cyclodeaminase, EC 4.3.1.12
   Ornithine → Ammonium + L-Proline  (cytosol)
   Genes: WP_090240761.1

38. Ornithine Decarboxylase, EC 4.1.1.17
   H+ + Ornithine → CO2 + Putrescine  (cytosol)
   Genes: WP_090240009.1

39. Adenosylmethionine decarboxylase, EC 4.1.1.50
   S-Adenosyl-L-methionine + H+ → S-Adenosylmethioninamine + CO2  (cytosol)

40. Aminopeptidase (pro-gly)
   H2O + L-Prolinylglycine → Glycine + L-Proline  (cytosol)
   Genes: WP_090239422.1 or WP_090242938.1

41. Carbamoyl-phosphate synthase (glutamine-hydrolysing), EC 6.3.5.5
   2 ATP + L-Glutamine + H2O + Bicarbonate → 2 ADP + Carbamoyl phosphate + L-Glutamate + 2 H+ + Phosphate  (cytosol)
   Genes: WP_090243737.1 and WP_090243739.1